A KEGG organism pathway
Organism: Polaribacter cellanae (Prokaryotes > Bacteria > Bacteroidota > Polaribacter)
The steps and any description are KEGG's general ones. This genome's genes are matched to them by orthology.
Only part of this genome's gene assignments is listed here.

Reaction sequence 1
Step 1: alpha-D-Glucose => alpha-D-Glucose 6-phosphate. Polyphosphate + alpha-D-Glucose <=> Polyphosphate + alpha-D-Glucose 6-phosphate (R02189, EC 2.7.1.63). Catalysed by polyphosphate glucokinase: J3359_02560.
Step 2: alpha-D-Glucose 6-phosphate <=> D-Fructose 6-phosphate (R13199, EC 5.3.1.9). Catalysed by glucose-6-phosphate isomerase: pgi (J3359_07910).
Step 3: D-Fructose 6-phosphate => D-Fructose 1,6-bisphosphate. ATP + D-Fructose 6-phosphate <=> ADP + D-Fructose 1,6-bisphosphate (R00756, EC 2.7.1.11). Catalysed by 6-phosphofructokinase 1: pfkA (J3359_17850).
Step 4: D-Fructose 1,6-bisphosphate <=> Glycerone phosphate + D-Glyceraldehyde 3-phosphate (R01068, EC 4.1.2.13). Catalysed by fructose-bisphosphate aldolase, class II: fbaA (J3359_13005).
Step 5: Glycerone phosphate <=> D-Glyceraldehyde 3-phosphate. D-Glyceraldehyde 3-phosphate <=> Glycerone phosphate (R01015, EC 5.3.1.1). Catalysed by triosephosphate isomerase (TIM): J3359_05695.
Step 6: D-Glyceraldehyde 3-phosphate <=> 3-Phospho-D-glyceroyl phosphate. D-Glyceraldehyde 3-phosphate + Orthophosphate + NAD+ <=> 3-Phospho-D-glyceroyl phosphate + NADH + H+ (R01061, EC 1.2.1.12). Catalysed by glyceraldehyde 3-phosphate dehydrogenase (phosphorylating): J3359_17050, gap (J3359_17855).
Step 7: 3-Phospho-D-glyceroyl phosphate <=> 3-Phospho-D-glycerate. ATP + 3-Phospho-D-glycerate <=> ADP + 3-Phospho-D-glyceroyl phosphate (R01512, EC 2.7.2.3). Catalysed by phosphoglycerate kinase: J3359_08795.
Step 8: 3-Phospho-D-glycerate <=> 2-Phospho-D-glycerate. 2-Phospho-D-glycerate <=> 3-Phospho-D-glycerate (R01518, EC 5.4.2.12). Catalysed by 2,3-bisphosphoglycerate-independent phosphoglycerate mutase: J3359_07430.
Step 9: 2-Phospho-D-glycerate <=> Phosphoenolpyruvate. 2-Phospho-D-glycerate <=> Phosphoenolpyruvate + H2O (R00658, EC 4.2.1.11). Catalysed by enolase 1/2/3: eno (J3359_06635).
Step 10: Phosphoenolpyruvate => Pyruvate. ATP + Pyruvate <=> ADP + Phosphoenolpyruvate (R00200, EC 2.7.1.40). Catalysed by pyruvate kinase: pyk (J3359_12065).

Reaction sequence 2
Step 1: Oxaloacetate => Phosphoenolpyruvate. ATP + Oxaloacetate <=> ADP + Phosphoenolpyruvate + CO2 (R00341, EC 4.1.1.49). Catalysed by phosphoenolpyruvate carboxykinase (ATP): pckA (J3359_06460).
Step 2: Phosphoenolpyruvate <=> 2-Phospho-D-glycerate. Reaction R00658 (eno), as in step 9 of reaction sequence 1.
Step 3: 2-Phospho-D-glycerate <=> 3-Phospho-D-glycerate. Reaction R01518 (J3359_07430), as in step 8 of reaction sequence 1.
Step 4: 3-Phospho-D-glycerate <=> 3-Phospho-D-glyceroyl phosphate. Reaction R01512 (J3359_08795), as in step 7 of reaction sequence 1.
Step 5: 3-Phospho-D-glyceroyl phosphate <=> D-Glyceraldehyde 3-phosphate. Reaction R01061 (J3359_17050, gap), as in step 6 of reaction sequence 1.
Step 6: D-Glyceraldehyde 3-phosphate <=> Glycerone phosphate. Reaction R01015 (J3359_05695), as in step 5 of reaction sequence 1.
Step 7: Glycerone phosphate + D-Glyceraldehyde 3-phosphate <=> D-Fructose 1,6-bisphosphate. Reaction R01068 (fbaA), as in step 4 of reaction sequence 1.
Step 8: D-Fructose 1,6-bisphosphate => D-Fructose 6-phosphate. D-Fructose 1,6-bisphosphate + H2O <=> D-Fructose 6-phosphate + Orthophosphate (R00762, EC 3.1.3.11). Catalysed by fructose-1,6-bisphosphatase I: fbp (J3359_07110).

Reaction sequence 3
Step 1: Pyruvate + Thiamin diphosphate => 2-(alpha-Hydroxyethyl)thiamine diphosphate. Pyruvate + Thiamin diphosphate <=> 2-(alpha-Hydroxyethyl)thiamine diphosphate + CO2 (R00014, EC 1.2.4.1). Catalysed by pyruvate dehydrogenase E1 component subunit alpha: pdhA (J3359_00430); pyruvate dehydrogenase E1 component subunit beta: J3359_06365.
Step 2: 2-(alpha-Hydroxyethyl)thiamine diphosphate + Enzyme N6-(lipoyl)lysine <=> [Dihydrolipoyllysine-residue acetyltransferase] S-acetyldihydrolipoyllysine + Thiamin diphosphate (R03270, EC 1.2.4.1). Catalysed by pyruvate dehydrogenase E1 component subunit alpha: pdhA; pyruvate dehydrogenase E1 component subunit beta: J3359_06365.
Step 3: [Dihydrolipoyllysine-residue acetyltransferase] S-acetyldihydrolipoyllysine <=> Acetyl-CoA + Enzyme N6-(dihydrolipoyl)lysine. Acetyl-CoA + Enzyme N6-(dihydrolipoyl)lysine <=> CoA + [Dihydrolipoyllysine-residue acetyltransferase] S-acetyldihydrolipoyllysine (R02569, EC 2.3.1.12). Catalysed by pyruvate dehydrogenase E2 component (dihydrolipoyllysine-residue acetyltransferase): J3359_00425.
Alternative to steps 1-3: Pyruvate => Acetyl-CoA. Pyruvate + CoA + NAD+ <=> Acetyl-CoA + CO2 + NADH + H+ (R00209, EC 1.2.1.104). Catalysed by pyruvate dehydrogenase E1 component subunit alpha: pdhA; pyruvate dehydrogenase E1 component subunit beta: J3359_06365; dihydrolipoyl dehydrogenase: lpdA (J3359_04885), lpdA (J3359_14340); pyruvate dehydrogenase E2 component (dihydrolipoyllysine-residue acetyltransferase): J3359_00425.
Step 4: Enzyme N6-(dihydrolipoyl)lysine <=> Enzyme N6-(lipoyl)lysine. Enzyme N6-(dihydrolipoyl)lysine + NAD+ <=> Enzyme N6-(lipoyl)lysine + NADH + H+ (R07618, EC 1.8.1.4). Catalysed by dihydrolipoyl dehydrogenase: lpdA.

Further reactions
alpha-D-Glucose <=> beta-D-Glucose (R01602, EC 5.1.3.3). Catalysed by aldose 1-epimerase: J3359_07060.
beta-D-Glucose => beta-D-Glucose 6-phosphate. Polyphosphate + beta-D-Glucose <=> Polyphosphate + beta-D-Glucose 6-phosphate (R02187, EC 2.7.1.63). Catalysed by polyphosphate glucokinase: J3359_02560.
alpha-D-Glucose 6-phosphate <=> beta-D-Glucose 6-phosphate (R02739, EC 5.3.1.9). Catalysed by glucose-6-phosphate isomerase: pgi.
alpha-D-Glucose 6-phosphate <=> beta-D-Fructose 6-phosphate (R02740, EC 5.3.1.9). Catalysed by glucose-6-phosphate isomerase: pgi.
D-Glyceraldehyde 3-phosphate => 3-Phospho-D-glycerate. D-Glyceraldehyde 3-phosphate + NADP+ + H2O <=> 3-Phospho-D-glycerate + NADPH + H+ (R01058, EC 1.2.1.9). Catalysed by glyceraldehyde-3-phosphate dehydrogenase (NADP+): J3359_12625.
Acetate => Acetyl-CoA. ATP + Acetate + CoA <=> AMP + Diphosphate + Acetyl-CoA (R00235, EC 6.2.1.1). Catalysed by acetyl-CoA synthetase: acs (J3359_16660).
D-Glucose 1-phosphate => alpha-D-Glucose. D-Glucose 1-phosphate + H2O <=> alpha-D-Glucose + Orthophosphate (R00947, EC 3.1.3.10). Catalysed by glucose-1-phosphatase: J3359_18230.
D-Glucose 1-phosphate <=> alpha-D-Glucose 6-phosphate (R00959, EC 5.4.2.2). Catalysed by phosphoglucomutase: J3359_05025.

The pathway described above: Glycolysis / Gluconeogenesis - Polaribacter cellanae
KEGG pathway pcea00010
Class: Metabolism > Carbohydrate metabolism

Modules complete in this genome
Glycolysis, core module involving three-carbon compounds (M00002)
Gluconeogenesis, oxaloacetate => fructose-6P (M00003)
Glycolysis (Embden-Meyerhof pathway), glucose => pyruvate (M00001)
Pyruvate oxidation, pyruvate => acetyl-CoA (M00307)
